Organism: Brassica napus
Source: MapMan bin assignment (PLAZA 5.0)

Component TUG1 (2):
A09p53710, C08p36490

Component GCP2 (4):
A10p22000, C09p59750, C03p09650, A03p08290

Component GCP3 (2):
C02p02810, A10p29710

Component GCP4 (2):
C08p29070, A09p46740

Component GCP5 (2):
C02p37450, A02p23690

Component GCP6 (5):
A06p19850, C05p34090, C03p72000, A08p06640, A06p26680

Regulatory component GCP-WD/NEDD1 (4):
A05p38010, A10p30380, C05p56770, C09p70820

MapMan bin: Cytoskeleton organisation > microtubular network > microtubule Tubulin heterodimer formation > gamma-Tubulin Ring Complex (gamma-TuRC)
Identifier: 20.1.2.1
Parent bin: Cytoskeleton organisation > microtubular network > microtubule Tubulin heterodimer formation
Child terms with annotated genes: Cytoskeleton organisation > microtubular network > microtubule Tubulin heterodimer formation > gamma-Tubulin Ring Complex (gamma-TuRC) > gamma tubulin component TUG1 (2); Cytoskeleton organisation > microtubular network > microtubule Tubulin heterodimer formation > gamma-Tubulin Ring Complex (gamma-TuRC) > component GCP2 (4); Cytoskeleton organisation > microtubular network > microtubule Tubulin heterodimer formation > gamma-Tubulin Ring Complex (gamma-TuRC) > component GCP3 (2); Cytoskeleton organisation > microtubular network > microtubule Tubulin heterodimer formation > gamma-Tubulin Ring Complex (gamma-TuRC) > component GCP4 (2); Cytoskeleton organisation > microtubular network > microtubule Tubulin heterodimer formation > gamma-Tubulin Ring Complex (gamma-TuRC) > component GCP5 (2); Cytoskeleton organisation > microtubular network > microtubule Tubulin heterodimer formation > gamma-Tubulin Ring Complex (gamma-TuRC) > component GCP6 (5); Cytoskeleton organisation > microtubular network > microtubule Tubulin heterodimer formation > gamma-Tubulin Ring Complex (gamma-TuRC) > regulatory component GCP-WD/NEDD1 (4)
